A KEGG organism pathway
Organism: Dactylosporangium sp. AC04546 (Prokaryotes > Bacteria > Actinomycetota > Dactylosporangium)
Derived from the reference map by orthology, which does not show that the pathway is active here.
Only part of this genome's gene assignments is listed here.

[Genes]
  mraY (KZZ52_50570): phospho-N-acetylmuramoyl-pentapeptide-transferase [K01000; EC 2.7.8.13]
  alr (KZZ52_49565): alanine racemase [K01775; EC 5.1.1.1]
  alr (KZZ52_56190): alanine racemase [K01775; EC 5.1.1.1]
  murF (KZZ52_50575): UDP-N-acetylmuramoyl-tripeptide--D-alanyl-D-alanine ligase [K01929; EC 6.3.2.10]
  KZZ52_17125: D-alanyl-D-alanine carboxypeptidase family protein [K07260; EC 3.4.17.14]
  KZZ52_49725: M15 family metallopeptidase [K07260; EC 3.4.17.14]

This pathway is Vancomycin resistance - Dactylosporangium sp. AC04546.
KEGG pathway dact01502
Class: Human Diseases > Drug resistance: antimicrobial
